Sesquiterpenoid and triterpenoid biosynthesis in Brettanomyces bruxellensis
Subsystem of ecModel_batch_curated (Yeast-Species-GEMs, ec_Dekkera_bruxellensis_GEM), a genome-scale metabolic model of Brettanomyces bruxellensis. It holds 3 reactions and 2 genes.

1. squalene epoxidase (NAD) (r_1010), EC 1.14.14.17
   H+ + NADH + oxygen + squalene → (S)-2,3-epoxysqualene + H2O + NAD  (endoplasmic reticulum)
   Genes: A0A3F2XYF9_DEKBR

2. squalene epoxidase (NADP) (r_1011), EC 1.14.14.17
   H+ + NADPH + oxygen + squalene → (S)-2,3-epoxysqualene + H2O + NADP(+)  (endoplasmic reticulum)
   Genes: A0A3F2XYF9_DEKBR

3. squalene synthase (r_1012), EC 2.5.1.21
   2 farnesyl diphosphate + H+ + NADPH → 2 diphosphate + NADP(+) + squalene  (cytoplasm)
   Genes: A0A3F2Y3S5_DEKBR